D-tagatose 6-phosphate degradation in Streptohalobacillus salinus

Class: Carbohydrate metabolism. Proteins placed by automatic annotation (unreviewed entries).

Sub-pathway: D-glyceraldehyde 3-phosphate and glycerone phosphate from D-tagatose 6-phosphate
Step 1 of 2: tagatose-6-phosphate kinase (EC 2.7.1.144). Genes: DES38_101160 (A0A2V3WK78)
  D-tagatofuranose 6-phosphate + ATP = D-tagatofuranose 1,6-bisphosphate + ADP + H(+) [RHEA:12420]
